Organism: Rattus norvegicus (translated from human by orthology)
Evidence: text mining, prediction, high-throughput screens or automatic expansion of pathway diagrams; not curated as such by hand

Text-mined or predicted regulation:
- Transcription factors without a cited paper, each regulates transcription of [this gene product]: A0A8I5ZMQ8 [ENCODE-distal, PAZAR, DoRothEA confidence D]; A0A8I6ASJ8, A6HJD2, A6K2T4, A6K7B1, A6KID6, Bhlhe40, Cebpb, Ep300, Fosl2, Foxa1, Gtf2f1, Hnf4a, Hnf4g, Jund, Max, Mxi1, Myc, Rad21, Rxra, Smarcc1, Smc3, Srebf1, Tfap2a, Tfap2c [ENCODE-distal]; Egr1, Esr1, Ets1, Fos, Gata2, Runx1, Tal1 [PAZAR, DoRothEA confidence D]; Gata3 [ARACNe-GTEx, PAZAR, DoRothEA confidence D]

Target: Ubash3a
Identifier: A0A8I6AZI9